Protein modification > phosphorylation > TKL protein kinase superfamily > receptor-like protein kinase (RLCK-Os)
Phyllostachys edulis, MapMan bin assignment (PLAZA 5.0)

Identifier: 18.4.1.45
Parent bin: Protein modification > phosphorylation > TKL protein kinase superfamily

Genes assigned to this bin (6):
- PH02Gene00446
- PH02Gene17010
- PH02Gene48279
- PH02Gene36911
- PH02Gene00445
- PH02Gene00444
